Prephenate biosynthesis in Anaerohalosphaera lusitana

Class: Metabolic intermediate biosynthesis. Proteins placed by automatic annotation (unreviewed entries).

Sub-pathway: prephenate from chorismate
Step 1 of 1: chorismate mutase (EC 5.4.99.5); prephenate dehydratase (EC 4.2.1.51). Genes: pheA (STSP2_00357, A0A1U9NHJ1)
  chorismate = prephenate [RHEA:13897]
  prephenate + H(+) = 3-phenylpyruvate + CO2 + H2O [RHEA:21648]
